Isoprenoid biosynthesis in Kineothrix MB12-C1

Genome GCF_030863805.1 (Clostridia); 10 of 18 orthologous groups present.

- GpsA, Glycerol-3-phosphate dehydrogenase (COG0240; EC 1.1.1.94): RBB56_RS17955 (WP_306720311.1, 337 aa)
  (1) sn-glycerol 3-phosphate + NAD(+) = dihydroxyacetone phosphate + NADH + H(+). (2) sn-glycerol 3-phosphate + NADP(+) = dihydroxyacetone phosphate + NADPH + H(+)
- DAK1, Dihydroxyacetone kinase (COG2376; EC 2.7.1.29;EC 2.7.1.121): RBB56_RS16075 (WP_306722191.1, 589 aa)
  dihydroxyacetone + ATP = dihydroxyacetone phosphate + ADP + H(+); dihydroxyacetone + phosphoenolpyruvate = dihydroxyacetone phosphate + pyruvate
- GldA, Glycerol dehydrogenase (COG0371; EC 1.1.1.6): RBB56_RS16070 (WP_306719975.1, 375 aa)
  glycerol + NAD(+) = dihydroxyacetone + NADH + H(+)
- Dxr, 1-deoxy-D-xylulose 5-phosphate reductoisomerase (COG0743; EC 1.1.1.267): RBB56_RS01385 (WP_306720608.1, 383 aa)
  2-C-methyl-D-erythritol 4-phosphate + NADP(+) = 1-deoxy-D-xylulose 5-phosphate + NADPH + H(+)
- IspA, Geranylgeranyl pyrophosphate synthase (COG0142; EC 2.5.1.10): RBB56_RS01200 (WP_306720563.1, 309 aa), RBB56_RS14540 (WP_306719684.1, 318 aa)
  isopentenyl diphosphate + (2E)-geranyl diphosphate = (2E,6E)-farnesyl diphosphate + diphosphate
- IspD, 2-C-methyl-D-erythritol 4-phosphate cytidylyltransferase (COG1211; EC 2.7.7.60): RBB56_RS05410 (WP_306722098.1, 240 aa)
  2-C-methyl-D-erythritol 4-phosphate + CTP + H(+) = 4-CDP-2-C-methyl-D-erythritol + diphosphate
- IspE, 4-diphosphocytidyl-2-C-methyl-D-erythritol 2-phosphate synthase (COG1947; EC 2.7.1.148): RBB56_RS07180 (WP_306721698.1, 290 aa)
  4-CDP-2-C-methyl-D-erythritol + ATP = 4-CDP-2-C-methyl-D-erythritol 2-phosphate + ADP + H(+)
- IspF, 2-C-methyl-D-erythritol 2,4-cyclodiphosphate synthase (COG0245; EC 4.6.1.12): RBB56_RS02290 (WP_306720794.1, 180 aa)
  4-CDP-2-C-methyl-D-erythritol 2-phosphate = 2-C-methyl-D-erythritol 2,4-cyclic diphosphate + CMP
- IspG, 4-hydroxy-3-methylbut-2-enyl diphosphate synthase IspG/GcpE (COG0821; EC 1.17.7.1;EC 1.17.7.3): RBB56_RS01365 (WP_306722060.1, 350 aa)
  (2E)-4-hydroxy-3-methylbut-2-enyl diphosphate + 2 oxidized [2Fe-2S]-[ferredoxin] + H2O = 2-C-methyl-D-erythritol 2,4-cyclic diphosphate + 2 reduced [2Fe-2S]-[ferredoxin] + H(+); (2E)-4-hydroxy-3-methylbut-2-enyl diphosphate + oxidized [flavodoxin] + H2O + 2 H(+) = 2-C-methyl-D-erythritol 2,4-cyclic diphosphate + reduced [flavodoxin]
- IspH, 4-Hydroxy-3-methylbut-2-enyl diphosphate reductase IspH (COG0761; EC 1.17.7.4): RBB56_RS16475 (WP_306720049.1, 288 aa)
  (1) isopentenyl diphosphate + 2 oxidized [2Fe-2S]-[ferredoxin] + H2O = (2E)-4-hydroxy-3-methylbut-2-enyl diphosphate + 2 reduced [2Fe-2S]-[ferredoxin] + 2 H(+). (2) dimethylallyl diphosphate + 2 oxidized [2Fe-2S]-[ferredoxin] + H2O = (2E)-4-hydroxy-3-methylbut-2-enyl diphosphate + 2 reduced [2Fe-2S]-[ferredoxin] + 2 H(+)
Not found in this genome: GlpA (COG0578), PksG (COG3425), HMG1 (COG1257), ERG12 (COG1577), ERG8 (COG3890), MVD1 (COG3407), Idi (COG1443), LldD (COG1304)
